EMBL GEMs Planomicrobium flavidum S5 TSA 19: Cysteine Metabolism
Organism: Planomicrobium flavidum S5 TSA 19
12 reactions and 12 genes.
The model file names no subsystems; reactions are grouped by the subsystem or pathway that their identifiers have in BiGG, VMH, KEGG or MetaCyc, so a group may be only a fragment of its pathway.

- Cys-Gly + H2O -> L-Cysteine + Glycine in the cytosol. Alanyl aminopeptidase (cys-gly) (EC 3.4.13.18), encoded by WP_088006537.1 or WP_088006649.1.
- O-Acetyl-L-serine + Reduced thioredoxin + Thiosulfate <-> Acetate + L-Cysteine + H+ + Sulfite + Oxidized thioredoxin in the cytosol. Cysteine synthase  Thiosulfate (EC 2.5.1.47, 2.5.1.49, 4.2.99.8), encoded by WP_088008457.1.
- L-Cysteine + H2O -> Hydrogen sulfide + Ammonium + Pyruvate in the cytosol. Cysteine Desulfhydrase (EC 4.4.1.8), encoded by WP_088005529.1 or WP_088005685.1.
- O-Acetyl-L-serine + Hydrogen sulfide -> Acetate + L-Cysteine + H+ in the cytosol. Cysteine synthase (EC 2.5.1.65), encoded by WP_088008616.1.
- L-Cysteine -> L-Alanine + Sulfur in the cytosol. Cysteine desulfurase, encoded by WP_088006649.1.
- O-Acetyl-L-serine + Hydrogen sulfide -> Acetate + L-Cysteine in the cytosol. Cysteine synthase (EC 2.5.1.47, 2.5.1.65), encoded by WP_088008457.1.
- ATP + GTP + H2O + Sulfate -> Adenosine 5'-phosphosulfate + GDP + Phosphate + Diphosphate in the cytosol. Sulfate adenyltransferase (EC 2.7.7.4), encoded by WP_088006748.1.
- Adenosine 5'-phosphosulfate + ATP -> ADP + H+ + 3'-Phosphoadenylyl sulfate in the cytosol. Adenylyl-sulfate kinase (EC 2.7.1.25), encoded by WP_088007051.1.
- 3'-Phosphoadenylyl sulfate + Reduced thioredoxin -> 2 H+ + Adenosine 3',5'-bisphosphate + Sulfite + Oxidized thioredoxin in the cytosol. Phosphoadenylyl-sulfate reductase (thioredoxin) (EC 1.8.4.8), encoded by WP_088006590.1.
- H2O + Adenosine 3',5'-bisphosphate -> AMP + Phosphate in the cytosol. 3',5'-bisphosphate nucleotidase (EC 3.1.3.7), no gene assigned.
- Acetyl-CoA + L-Serine <-> O-Acetyl-L-serine + CoA in the cytosol. Serine O-acetyltransferase (EC 2.3.1.30), encoded by WP_088005672.1 or WP_088006731.1.
- O-Acetyl-L-serine + Thiosulfate -> Acetate + S-Sulfo-L-cysteine in the cytosol. O-acetyl-L-serine sulfhydrylase (EC 2.5.1.47), encoded by WP_088005685.1 or WP_088005925.1 or WP_088008457.1.